A KEGG organism pathway
Organism: Staphylococcus gallinarum (Prokaryotes > Bacteria > Bacilli > Staphylococcus)
The steps and any description are KEGG's general ones. This genome's genes are matched to them by orthology.
Only part of this genome's gene assignments is listed here.

## Reaction sequence 1
1. Carbamoyl phosphate + L-Ornithine => L-Citrulline. Carbamoyl phosphate + L-Ornithine <=> Orthophosphate + L-Citrulline (R01398, EC 2.1.3.3). Catalysed by ornithine carbamoyltransferase: argF (K3U27_07555).
2. L-Citrulline + L-Aspartate => N-(L-Arginino)succinate. ATP + L-Citrulline + L-Aspartate <=> AMP + Diphosphate + N-(L-Arginino)succinate (R01954, EC 6.3.4.5). Catalysed by argininosuccinate synthase: K3U27_02465.
3. N-(L-Arginino)succinate => L-Arginine + Fumarate. N-(L-Arginino)succinate <=> Fumarate + L-Arginine (R01086, EC 4.3.2.1). Catalysed by argininosuccinate lyase: argH (K3U27_02460).

## Reaction sequence 2 (genes listed for only part of it)
1. Ammonia => L-Glutamine. ATP + L-Glutamate + Ammonia <=> ADP + Orthophosphate + L-Glutamine (R00253, EC 6.3.1.2). Catalysed by glutamine synthetase: glnA (K3U27_04085), K3U27_10105.
2. L-Glutamine => Carbamoyl phosphate. 2 ATP + L-Glutamine + HCO3- + H2O <=> 2 ADP + Orthophosphate + L-Glutamate + Carbamoyl phosphate (R00575, EC 6.3.5.5). Catalysed by carbamoyl-phosphate synthase large subunit: carB (K3U27_03510); carbamoyl-phosphate synthase small subunit: K3U27_03505.
3. Carbamoyl phosphate => L-Citrulline. Reaction R01398 (argF), as in step 1 of reaction sequence 1.
4. L-Citrulline => N-(L-Arginino)succinate. Reaction R01954 (K3U27_02465), as in step 2 of reaction sequence 1.
5. N-(L-Arginino)succinate => L-Arginine. Reaction R01086 (argH), as in step 3 of reaction sequence 1.
6. L-Arginine => CO2 + Ammonia. Reaction R13308.

## Reaction sequence 3 (genes listed for only part of it)
1. L-Glutamate => N-Acetyl-L-glutamate. Acetyl-CoA + L-Glutamate <=> CoA + N-Acetyl-L-glutamate (R00259, EC 2.3.1.1). Catalysed by glutamate N-acetyltransferase / amino-acid N-acetyltransferase: argJ (K3U27_07530).
2. N-Acetyl-L-glutamate => N-Acetyl-L-glutamate 5-phosphate. ATP + N-Acetyl-L-glutamate <=> ADP + N-Acetyl-L-glutamate 5-phosphate (R02649, EC 2.7.2.8). Catalysed by acetylglutamate kinase: argB (K3U27_07535).
3. N-Acetyl-L-glutamate 5-phosphate => N-Acetyl-L-glutamate 5-semialdehyde. N-Acetyl-L-glutamate 5-semialdehyde + Orthophosphate + NADP+ <=> N-Acetyl-L-glutamate 5-phosphate + NADPH + H+ (R03443, EC 1.2.1.38). Catalysed by N-acetyl-gamma-glutamyl-phosphate reductase: argC (K3U27_07525).
4. N-Acetyl-L-glutamate 5-semialdehyde => N-Acetylornithine. Reaction R02283.
5. N-Acetylornithine <=> L-Ornithine. N-Acetylornithine + L-Glutamate <=> L-Ornithine + N-Acetyl-L-glutamate (R02282, EC 2.3.1.35). Catalysed by glutamate N-acetyltransferase / amino-acid N-acetyltransferase: argJ.

## Further reactions
* L-Arginine => L-Ornithine + Urea. L-Arginine + H2O <=> L-Ornithine + Urea (R00551, EC 3.5.3.1). Catalysed by arginase: rocF (K3U27_13315).
* Ammonia <=> Carbamoyl phosphate. ATP + Ammonia + HCO3- <=> ADP + Carbamoyl phosphate + H2O (R00150, EC 2.7.2.2). Catalysed by carbamate kinase: arcC (K3U27_12110).
* L-Glutamine => Ammonia. L-Glutamine + H2O <=> L-Glutamate + Ammonia (R00256, EC 3.5.1.2, 6.3.5.5). Catalysed by carbamoyl-phosphate synthase large subunit: carB; carbamoyl-phosphate synthase small subunit: K3U27_03505; phosphoribosylformylglycinamidine synthase subunit PurQ / glutaminase: purQ (K3U27_02930).
* Urea => Ammonia + HCO3-. Urea + 2 H2O <=> HCO3- + 2 Ammonia (R13420, EC 3.5.1.5). Catalysed by urease subunit alpha: ureC (K3U27_07745); urease subunit beta: K3U27_07750; urease subunit gamma: K3U27_07755.

This pathway is Arginine biosynthesis - Staphylococcus gallinarum.
KEGG pathway sgai00220
Class: Metabolism > Amino acid metabolism

## Modules complete in this genome
* Arginine biosynthesis, ornithine => arginine (M00844)
